# Starch and sucrose metabolism - Kordia sp. SMS9
KEGG pathway kos00500
Organism: Kordia sp. SMS9 (Prokaryotes > Bacteria > Bacteroidota > Kordia)
The steps and any description are KEGG's general ones. This genome's genes are matched to them by orthology.
Class: Metabolism > Carbohydrate metabolism

## Glycogen biosynthesis, glucose-1P => glycogen/starch (module M00854, complete in this genome)
1) D-Glucose 1-phosphate => UDP-glucose. Reaction R00289. No gene is listed for this step.
2) UDP-glucose => Amylose. Reaction R00292. No gene is listed for this step.
3) From the substrate of step 1: D-Glucose 1-phosphate => ADP-glucose. ATP + D-Glucose 1-phosphate <=> Diphosphate + ADP-glucose (R00948, EC 2.7.7.27). Catalysed by glucose-1-phosphate adenylyltransferase: glgC (KORDIASMS9_04322).
4) ADP-glucose => Amylose. ADP-glucose + Amylose <=> ADP + Amylose (R02421, EC 2.4.1.21). Catalysed by starch synthase: glgA (KORDIASMS9_00728).
5) Amylose <=> Starch (R02110, EC 2.4.1.18). Catalysed by 1,4-alpha-glucan branching enzyme: glgB (KORDIASMS9_04306).

## Further reactions
D-Glucose 1-phosphate <=> D-Glucose 6-phosphate (R08639, EC 5.4.2.2). Catalysed by phosphoglucomutase: pgcA (KORDIASMS9_04083).
D-Glucose => D-Glucose 6-phosphate. ATP + D-Glucose <=> ADP + D-Glucose 6-phosphate (R00299, EC 2.7.1.2). Catalysed by glucokinase: glkA (KORDIASMS9_02978).
beta-D-Glucose 1-phosphate <=> D-Glucose 6-phosphate (R11310, EC 5.4.2.6). Catalysed by beta-phosphoglucomutase: yvdM (KORDIASMS9_00830).
D-Glucose 6-phosphate <=> D-Fructose 6-phosphate (R00771, EC 5.3.1.9). Catalysed by glucose-6-phosphate isomerase: pgi (KORDIASMS9_00866).
D-Glucose 1-phosphate + ADP-glucose => alpha-Maltose 1-phosphate. ADP-glucose + D-Glucose 1-phosphate <=> ADP + alpha-Maltose 1-phosphate (R11530, EC 2.4.1.342). Catalysed by alpha-maltose-1-phosphate synthase: glgA (KORDIASMS9_04323).
alpha-Maltose 1-phosphate => Amylose. alpha-Maltose 1-phosphate + Amylose(n) <=> Orthophosphate + Amylose(n+2) (R09994, EC 2.4.99.16). Catalysed by starch synthase (maltosyl-transferring): glgE2 (KORDIASMS9_04308).
Cellobiose => D-Glucose. Cellobiose + H2O <=> 2 D-Glucose (R00306, EC 3.2.1.21). Catalysed by beta-glucosidase: KORDIASMS9_04694, KORDIASMS9_04700.
Cellulose => Cellodextrin. Cellulose + H2O <=> Cellulose + Cellodextrin (R11307, EC 3.2.1.4). Catalysed by endoglucanase: KORDIASMS9_00040, KORDIASMS9_02923.
Cellodextrin => Cellobiose + D-Glucose. Cellodextrin + (n-2) H2O <=> (n-2) D-Glucose + Cellobiose (R02887, EC 3.2.1.21). Catalysed by beta-glucosidase: KORDIASMS9_04694, KORDIASMS9_04700.
Cellodextrin <=> Cellobiose (R11308, EC 3.2.1.4). Catalysed by endoglucanase: KORDIASMS9_00040, KORDIASMS9_02923.
Starch => D-Glucose. Starch + H2O <=> D-Glucose + Starch (R01790, EC 3.2.1.3). Catalysed by glucan 1,4-alpha-glucosidase: susB (KORDIASMS9_01037).
Starch <=> Dextrin + Maltose (R02112, EC 3.2.1.1). Catalysed by alpha-amylase: KORDIASMS9_02351, malS (KORDIASMS9_03991), KORDIASMS9_00836.
Maltose => D-Glucose. Maltose + H2O <=> 2 D-Glucose (R00028, EC 3.2.1.20). Catalysed by alpha-glucosidase: KORDIASMS9_04302.
Maltose => D-Glucose + beta-D-Glucose 1-phosphate. Maltose + Orthophosphate <=> D-Glucose + beta-D-Glucose 1-phosphate (R01555, EC 2.4.1.8). Catalysed by maltose phosphorylase: malP (KORDIASMS9_00831).
Maltose => alpha-Maltose 1-phosphate. ATP + Maltose <=> ADP + alpha-Maltose 1-phosphate (R09945, EC 2.7.1.175). Catalysed by maltokinase: mak1 (KORDIASMS9_04307).
Dextrin => D-Glucose. Dextrin + H2O <=> D-Glucose + Dextrin (R01791, EC 3.2.1.3). Catalysed by glucan 1,4-alpha-glucosidase: susB.
Maltodextrin => Maltose. Maltodextrin + H2O <=> Maltose (R11262, EC 3.2.1.1). Catalysed by alpha-amylase: KORDIASMS9_02351, malS, KORDIASMS9_00836.
Sucrose => D-Glucose + D-Fructose. Sucrose + H2O <=> D-Fructose + D-Glucose (R00801, EC 3.2.1.20). Catalysed by alpha-glucosidase: KORDIASMS9_04302.
D-Fructose => D-Fructose 6-phosphate. ATP + D-Fructose <=> ADP + D-Fructose 6-phosphate (R00760, EC 2.7.1.4). Catalysed by fructokinase: scrK (KORDIASMS9_02946).
1,3-beta-D-Glucan => D-Glucose. 1,3-beta-D-Glucan + H2O <=> D-Glucose + 1,3-beta-D-Glucan (R00308, EC 3.2.1.58). Catalysed by glucan 1,3-beta-glucosidase: KORDIASMS9_03660, KORDIASMS9_03659.
beta-D-Glucoside => D-Glucose. beta-D-Glucoside + H2O <=> D-Glucose + ROH (R03527, EC 3.2.1.21). Catalysed by beta-glucosidase: KORDIASMS9_04694, KORDIASMS9_04700.

## Modules complete in this genome
Glycogen biosynthesis, glucose-1P => glycogen/starch (M00854)
